Glycine biosynthesis in Candidatus Jettenia caeni

Class: Amino-acid biosynthesis. Proteins placed by automatic annotation (unreviewed entries).

Sub-pathway: glycine from L-serine
Step 1 of 1: glycine hydroxymethyltransferase (EC 2.1.2.1). Genes: glyA (KSU1_D1038, I3IRK2)
  (6R)-5,10-methylene-5,6,7,8-tetrahydrofolate + glycine + H2O = (6S)-5,6,7,8-tetrahydrofolate + L-serine [RHEA:15481]
